7-cyano-7-deazaguanine biosynthesis in Flavobacterium terrae

Class: Purine metabolism. Proteins placed by automatic annotation (unreviewed entries).

Member: 6-carboxytetrahydropterin synthase (EC 4.1.2.50). Genes: SAMN05444363_0709 (A0A1M6BEK0), SAMN05444363_1343 (A0A1M6DAX5)
  7,8-dihydroneopterin 3'-triphosphate + H2O = 6-carboxy-5,6,7,8-tetrahydropterin + triphosphate + acetaldehyde + 2 H(+) [RHEA:27966]
Member: 7-carboxy-7-deazaguanine synthase (EC 4.3.99.3). Genes: queE (SAMN05444363_0918, A0A1M6BT79)
  6-carboxy-5,6,7,8-tetrahydropterin + H(+) = 7-carboxy-7-carbaguanine + NH4(+) [RHEA:27974]
